Organism: Homo sapiens

Components:
KDM1A (Lysine-specific histone demethylase 1A, UniProt O60341)
UniProt O60344
ZNF217 (Zinc finger protein 217, UniProt O75362)
E2F6 (Transcription factor E2F6, UniProt O75461)
HDAC1 (Histone deacetylase 1, UniProt Q13547)
ZMYM3 (Zinc finger MYM-type protein 3, UniProt Q14202)
GSE1 (Genetic suppressor element 1, UniProt Q14687)
ZMYM4 (Zinc finger MYM-type protein 4, UniProt Q5VZL5)
MIDEAS (Mitotic deacetylase-associated SANT domain protein, UniProt Q6PJG2)
CCDC71 (Coiled-coil domain-containing protein 71, UniProt Q8IV32)
RCOR2 (REST corepressor 2, UniProt Q8IZ40)
MIER2 (Mesoderm induction early response protein 2, UniProt Q8N344)
RREB1 (Ras-responsive element-binding protein 1, UniProt Q92766)
HDAC2 (Histone deacetylase 2, UniProt Q92769)
PHF21A (PHD finger protein 21A, UniProt Q96BD5)
PHF21B (PHD finger protein 21B, UniProt Q96EK2)
PWWP2A (PWWP domain-containing protein 2A, UniProt Q96N64)
TRERF1 (Transcriptional-regulating factor 1, UniProt Q96PN7)
PHF12 (PHD finger protein 12, UniProt Q96QT6)
ZSCAN5A (Zinc finger and SCAN domain-containing protein 5A, UniProt Q9BUG6)
DNTTIP1 (Deoxynucleotidyltransferase terminal-interacting protein 1, UniProt Q9H147)
ADNP (Activity-dependent neuroprotector homeobox protein, UniProt Q9H2P0)
EHMT1 (Histone-lysine N-methyltransferase EHMT1, UniProt Q9H9B1)
HMG20B (SWI/SNF-related matrix-associated actin-dependent regulator of chromatin subfamily E member 1-related, UniProt Q9P0W2)
BAHCC1 (BAH and coiled-coil domain-containing protein 1, UniProt Q9P281)
RCOR3 (REST corepressor 3, UniProt Q9P2K3)
RERE (Arginine-glutamic acid dipeptide repeats protein, UniProt Q9P2R6)
ZMYM2 (Zinc finger MYM-type protein 2, UniProt Q9UBW7)
SFMBT1 (Scm-like with four MBT domains protein 1, UniProt Q9UHJ3)
RCOR1 (REST corepressor 1, UniProt Q9UKL0)
CASP8AP2 (CASP8-associated protein 2, UniProt Q9UKL3)
TCF19 (Transcription factor 19, UniProt Q9Y242)

hu.MAP: huMAP3_10311.1
Evidence: machine learning method evidence used in automatic assertion (ECO:0008004)

Complex: Predicted complex ADNP-BAHCC1-CASP8AP2-CCDC71 and others
Complex Portal accession: CPX-20908